Pathway: Aminoacyl-tRNA biosynthesis - Candidatus Electronema aureum
KEGG pathway eaq00970
Organism: Candidatus Electronema aureum (Prokaryotes > Bacteria > Thermodesulfobacteriota > Electronema)
Projected from a reference pathway through KEGG orthologs, so not all of it need apply to this organism.
Only part of this genome's gene assignments is listed here.
Class: Genetic Information Processing > Translation

[Reactions]
- L-Tyrosine => L-Tyrosyl-tRNA(Tyr). ATP + L-Tyrosine + tRNA(Tyr) <=> AMP + Diphosphate + L-Tyrosyl-tRNA(Tyr) (R02918, EC 6.1.1.1). Catalysed by tyrosyl-tRNA synthetase: tyrS (LDFHOB_03165).
- L-Alanine => L-Alanyl-tRNA. ATP + L-Alanine + tRNA(Ala) <=> AMP + Diphosphate + L-Alanyl-tRNA (R03038, EC 6.1.1.7). Catalysed by alanyl-tRNA synthetase: alaS (LDFHOB_01605).
- L-Arginine => L-Arginyl-tRNA(Arg). ATP + L-Arginine + tRNA(Arg) <=> AMP + Diphosphate + L-Arginyl-tRNA(Arg) (R03646, EC 6.1.1.19). Catalysed by arginyl-tRNA synthetase: argS (LDFHOB_11895).
- L-Asparagine => L-Asparaginyl-tRNA(Asn). ATP + L-Asparagine + tRNA(Asn) <=> AMP + Diphosphate + L-Asparaginyl-tRNA(Asn) (R03648, EC 6.1.1.22). Catalysed by asparaginyl-tRNA synthetase: asnS (LDFHOB_07805).
- L-Asparaginyl-tRNA(Asn) => L-Aspartyl-tRNA(Asn). L-Asparaginyl-tRNA(Asn) + L-Glutamate + Orthophosphate + ADP <=> L-Aspartyl-tRNA(Asn) + L-Glutamine + ATP + H2O (R04212, EC 6.3.5.6). Catalysed by aspartyl-tRNA(Asn)/glutamyl-tRNA(Gln) amidotransferase subunit A: gatA (LDFHOB_04685); aspartyl-tRNA(Asn)/glutamyl-tRNA(Gln) amidotransferase subunit C: gatC (LDFHOB_00075).
- L-Cysteine => L-Cysteinyl-tRNA(Cys). ATP + L-Cysteine + tRNA(Cys) <=> AMP + Diphosphate + L-Cysteinyl-tRNA(Cys) (R03650, EC 6.1.1.16). Catalysed by cysteinyl-tRNA synthetase: cysS (LDFHOB_03350), cysS (LDFHOB_07585).
- L-Glutamine => Glutaminyl-tRNA. ATP + L-Glutamine + tRNA(Gln) <=> AMP + Diphosphate + Glutaminyl-tRNA (R03652, EC 6.1.1.18). Catalysed by glutaminyl-tRNA synthetase: LDFHOB_09325.
- Glutaminyl-tRNA => L-Glutamyl-tRNA(Gln). Glutaminyl-tRNA + L-Glutamate + Orthophosphate + ADP <=> L-Glutamyl-tRNA(Gln) + L-Glutamine + ATP + H2O (R03905, EC 6.3.5.7). Catalysed by aspartyl-tRNA(Asn)/glutamyl-tRNA(Gln) amidotransferase subunit A: gatA; aspartyl-tRNA(Asn)/glutamyl-tRNA(Gln) amidotransferase subunit C: gatC.
- L-Histidine => L-Histidyl-tRNA(His). ATP + L-Histidine + tRNA(His) <=> AMP + Diphosphate + L-Histidyl-tRNA(His) (R03655, EC 6.1.1.21). Catalysed by histidyl-tRNA synthetase: hisS (LDFHOB_02915).
- L-Isoleucine => L-Isoleucyl-tRNA(Ile). ATP + L-Isoleucine + tRNA(Ile) <=> AMP + Diphosphate + L-Isoleucyl-tRNA(Ile) (R03656, EC 6.1.1.5). Catalysed by isoleucyl-tRNA synthetase: ileS (LDFHOB_08770).
- L-Leucine => L-Leucyl-tRNA. ATP + L-Leucine + tRNA(Leu) <=> AMP + Diphosphate + L-Leucyl-tRNA (R03657, EC 6.1.1.4). Catalysed by leucyl-tRNA synthetase: leuS (LDFHOB_05010).
- L-Lysine => L-Lysyl-tRNA. ATP + L-Lysine + tRNA(Lys) <=> AMP + Diphosphate + L-Lysyl-tRNA (R03658, EC 6.1.1.6). Catalysed by lysyl-tRNA synthetase, class II: lysS (LDFHOB_08340).
- L-Methionine => L-Methionyl-tRNA. ATP + L-Methionine + tRNA(Met) <=> AMP + Diphosphate + L-Methionyl-tRNA (R03659, EC 6.1.1.10). Catalysed by methionyl-tRNA synthetase: metG (LDFHOB_04400).
- L-Methionyl-tRNA + 10-Formyltetrahydrofolate <=> Tetrahydrofolate + N-Formylmethionyl-tRNA (R03940, EC 2.1.2.9). Catalysed by methionyl-tRNA formyltransferase: fmt (LDFHOB_00445).
- L-Phenylalanine => L-Phenylalanyl-tRNA(Phe). ATP + L-Phenylalanine + tRNA(Phe) <=> AMP + Diphosphate + L-Phenylalanyl-tRNA(Phe) (R03660, EC 6.1.1.20). Catalysed by phenylalanyl-tRNA synthetase alpha chain: pheS (LDFHOB_05125).
- L-Serine => L-Seryl-tRNA(Ser). ATP + L-Serine + tRNA(Ser) <=> AMP + Diphosphate + L-Seryl-tRNA(Ser) (R03662, EC 6.1.1.11). Catalysed by seryl-tRNA synthetase: serS (LDFHOB_02780).
- L-Threonine => L-Threonyl-tRNA(Thr). ATP + L-Threonine + tRNA(Thr) <=> AMP + Diphosphate + L-Threonyl-tRNA(Thr) (R03663, EC 6.1.1.3). Catalysed by threonyl-tRNA synthetase: thrS (LDFHOB_05105).
- L-Tryptophan => L-Tryptophanyl-tRNA(Trp). ATP + L-Tryptophan + tRNA(Trp) <=> AMP + Diphosphate + L-Tryptophanyl-tRNA(Trp) (R03664, EC 6.1.1.2). Catalysed by tryptophanyl-tRNA synthetase: trpS (LDFHOB_10910).
- L-Aspartate => L-Aspartyl-tRNA(Asp). tRNA(Asp) + L-Aspartate + ATP <=> L-Aspartyl-tRNA(Asp) + Diphosphate + AMP (R05577, EC 6.1.1.12). Catalysed by aspartyl-tRNA synthetase: aspS (LDFHOB_02945).
- L-Glutamate => L-Glutamyl-tRNA(Glu). tRNA(Glu) + L-Glutamate + ATP <=> L-Glutamyl-tRNA(Glu) + Diphosphate + AMP (R05578, EC 6.1.1.17). Catalysed by glutamyl-tRNA synthetase: gltX (LDFHOB_04510).
- L-Serine => L-Seryl-tRNA(Sec). ATP + L-Serine + tRNA(Sec) <=> AMP + Diphosphate + L-Seryl-tRNA(Sec) (R08218, EC 6.1.1.11). Catalysed by seryl-tRNA synthetase: serS.

[Other genes on the map]
- trnN (LDFHOB_11100): tRNA Asn [K14220]
- trnD (LDFHOB_01560): tRNA Asp [K14221]
- trnC (LDFHOB_11130): tRNA Cys [K14222]
- trnQ (LDFHOB_08250): tRNA Gln [K14223]
- trnQ (LDFHOB_14190): tRNA Gln [K14223]
- trnE (LDFHOB_04755): tRNA Glu [K14224]
- trnE (LDFHOB_08445): tRNA Glu [K14224]
- trnH (LDFHOB_06340): tRNA His [K14226]
- trnI (LDFHOB_00015): tRNA Ile [K14227]
- trnI (LDFHOB_04435): tRNA Ile [K14227]
- trnF (LDFHOB_07540): tRNA Phe [K14231]
- trnP (LDFHOB_05150): tRNA Pro [K14232]
- trnP (LDFHOB_08920): tRNA Pro [K14232]
- trnP (LDFHOB_11095): tRNA Pro [K14232]
- trnW (LDFHOB_02375): tRNA Trp [K14235]
- trnY (LDFHOB_02355): tRNA Tyr [K14236]
